Protoporphyrin-IX biosynthesis in Acidiferrobacter thiooxydans

Class: Porphyrin-containing compound metabolism. Proteins placed by automatic annotation (unreviewed entries).

Sub-pathway: 5-aminolevulinate from L-glutamyl-tRNA(Glu)
Step 1 of 2: glutamyl-tRNA reductase (EC 1.2.1.70). Genes: hemA (C4900_01990, A0A368HGR8)
  (S)-4-amino-5-oxopentanoate + tRNA(Glu) + NADP(+) = L-glutamyl-tRNA(Glu) + NADPH + H(+) [RHEA:12344]
Step 2 of 2: glutamate-1-semialdehyde 2,1-aminomutase (EC 5.4.3.8). Genes: hemL (C4900_00585, A0A1C2G3Z2)
  (S)-4-amino-5-oxopentanoate = 5-aminolevulinate [RHEA:14265]

Sub-pathway: coproporphyrinogen-III from 5-aminolevulinate
Step 1 of 4: porphobilinogen synthase (EC 4.2.1.24). Genes: C4900_00855 (A0A1C2G1Z9)
  2 5-aminolevulinate = porphobilinogen + 2 H2O + H(+) [RHEA:24064]
Step 2 of 4: hydroxymethylbilane synthase (EC 2.5.1.61). Genes: hemC (C4900_01775, A0A1C2G227)
  4 porphobilinogen + H2O = hydroxymethylbilane + 4 NH4(+) [RHEA:13185]
Step 3 of 4: uroporphyrinogen-III synthase (EC 4.2.1.75). Genes: C4900_01770 (A0A368HK72)
  hydroxymethylbilane = uroporphyrinogen III + H2O [RHEA:18965]
Step 4 of 4: uroporphyrinogen decarboxylase (EC 4.1.1.37). Genes: hemE (C4900_14530, A0A1C2FZZ7)
  uroporphyrinogen III + 4 H(+) = coproporphyrinogen III + 4 CO2 [RHEA:19865]

Sub-pathway: protoporphyrinogen-IX from coproporphyrinogen-III (AdoMet route)
Step 1 of 1: coproporphyrinogen dehydrogenase (EC 1.3.98.3). Genes: hemN (C4900_01175, A0A1C2G3J9)
  coproporphyrinogen III + 2 S-adenosyl-L-methionine = protoporphyrinogen IX + 2 5'-deoxyadenosine + 2 L-methionine + 2 CO2 [RHEA:15425]

Sub-pathway: protoporphyrinogen-IX from coproporphyrinogen-III (O2 route)
Step 1 of 1: coproporphyrinogen oxidase (EC 1.3.3.3). Genes: hemF (C4900_00415, A0A1C2G3Q1)
  coproporphyrinogen III + O2 + 2 H(+) = protoporphyrinogen IX + 2 CO2 + 2 H2O [RHEA:18257]

Sub-pathway: protoporphyrin-IX from protoporphyrinogen-IX
Step 1 of 1. Genes: C4900_14425 (A0A1C2FZX7)
  protoporphyrinogen IX + 3 A = protoporphyrin IX + 3 AH2 [RHEA:62000]
